Organism: Homo sapiens
Evidence: text mining, prediction, high-throughput screens or automatic expansion of pathway diagrams; not curated as such by hand

Text-mined or predicted regulation:
- Transcription factors without a cited paper, each regulates transcription of [this gene product]: CEBPA, CTCF, E2F1, E2F4, ETS1, GATA3, MITF, TFAP2C [PAZAR, DoRothEA confidence D]

Target: HAUS6
Identifier: Q7Z4H7
Protein name: HAUS augmin-like complex subunit 6